# Nitrogen metabolism - Paraburkholderia ginsengisoli
KEGG pathway pgis00910
Organism: Paraburkholderia ginsengisoli (Prokaryotes > Bacteria > Betaproteobacteria > Paraburkholderia)
Derived from the reference map by orthology, which does not show that the pathway is active here.
Class: Metabolism > Energy metabolism

The biological process of the nitrogen cycle is a complex interplay among different microorganisms catalyzing different reactions, where nitrogen is found in various oxidation states ranging from +5 in nitrate to -3 in ammonia. The core nitrogen cycle involves four reduction pathways and two oxidation pathways. Nitrogen fixation is the process of reducing atmospheric molecular nitrogen to ammonia, a biologically useful reduced form incorporated into amino acids and other vital compounds. The ability of fixing atmospheric nitrogen by the nitrogenase enzyme complex is present in restricted prokaryotes (diazotrophs). The other reduction pathways are assimilatory nitrate reduction and dissimilatory nitrate reduction both for conversion to ammonia, and denitrification. Denitrification is a respiration in which nitrate or nitrite is reduced as a terminal electron acceptor under low oxygen or anoxic conditions, producing gaseous nitrogen compounds (N2, NO and N2O) to the atmosphere. The two oxidation pathways are nitrification and anaerobic ammonium oxidation (anammox). Nitrification is the oxidation of ammonia (NH3) with oxygen into nitrite followed by the oxidation of nitrite into nitrate. The first step is performed by ammonia-oxidizing microorganisms (e.g., Nitrosomonas and Nitrosococcus) and the second step by nitrite-oxidizing microorganisms (e.g., Nitrobacter). Anammox is a biochemical process of oxidizing ammonium (NH4+) into dinitrogen gas (N2) using nitrite as an electron acceptor. It occurs in the anammoxosome, a membrane bound compartment inside the cytoplasm, of anammox bacteria (e.g., Planctomycetes).

Reactions
  Nitrite => Ammonia. Ammonia + 3 NAD+ + 2 H2O <=> Nitrite + 3 NADH + 3 H+ (R00787, EC 1.7.1.15). Catalysed by nitrite reductase (NADH) large subunit: nirB (I6I06_04100); nitrite reductase (NADH) small subunit: nirD (I6I06_04095).
  Ammonia => L-Glutamine. ATP + L-Glutamate + Ammonia <=> ADP + Orthophosphate + L-Glutamine (R00253, EC 6.3.1.2). Catalysed by glutamine synthetase: glnA (I6I06_01485), I6I06_24520.
  L-Glutamate <=> Ammonia. L-Glutamate + NAD+ + H2O <=> 2-Oxoglutarate + Ammonia + NADH + H+ (R00243, EC 1.4.1.2, 1.4.1.3). Catalysed by glutamate dehydrogenase (NAD(P)+): I6I06_14585; glutamate dehydrogenase: I6I06_25370.
  L-Glutamate <=> Ammonia. L-Glutamate + NADP+ + H2O <=> 2-Oxoglutarate + Ammonia + NADPH + H+ (R00248, EC 1.4.1.13, 1.4.1.3). Catalysed by glutamate dehydrogenase (NAD(P)+): I6I06_14585; glutamate synthase (NADPH) large chain: I6I06_13450; glutamate synthase (NADPH) small chain: I6I06_13455.
  L-Glutamine => L-Glutamate. 2 L-Glutamate + NADP+ <=> L-Glutamine + 2-Oxoglutarate + NADPH + H+ (R00114, EC 1.4.1.13). Catalysed by glutamate synthase (NADPH) large chain: I6I06_13450; glutamate synthase (NADPH) small chain: I6I06_13455.
  CO2 => HCO3-. HCO3- + H+ <=> CO2 + H2O (R10092, EC 4.2.1.1). Catalysed by carbonic anhydrase: can (I6I06_10365), I6I06_19995, I6I06_23350.
  HCO3- + Cyanate => Carbamate. Cyanate + H+ + HCO3- <=> CO2 + Carbamate (R03546, EC 4.2.1.104). Catalysed by cyanate lyase: cynS (I6I06_26685).
  2-Nitropropane => Nitrite. Ethylnitronate + Oxygen + Reduced FMN <=> Acetaldehyde + Nitrite + FMN + H2O (R00025, EC 1.13.12.16). Catalysed by nitronate monooxygenase: I6I06_03165, I6I06_10470, I6I06_10725.

Other genes on the map
  I6I06_04085: NarK/NasA family nitrate transporter [K02575]

Compounds on the reference map, across all species
Oxygen; CO2; Ammonia; L-Glutamate; Formate; L-Glutamine; Nitrite; Carbamoyl phosphate; Hydroxylamine; Nitrate; HCO3-; Formamide; Nitric oxide; Nitrogen; Nitrile; Nitrous oxide; Cyanate; Carbamate; Hydrazine; Nitroalkane

Related pathways
  Arginine biosynthesis; Alanine, aspartate and glutamate metabolism; Cyanoamino acid metabolism; Glyoxylate and dicarboxylate metabolism; Methane metabolism; Other carbon fixation pathways
